Organism: Beta vulgaris subsp. vulgaris
Source: MapMan bin assignment (MapMan store resource 534)

Genes assigned to this bin (1):
- bv4_076960_rneg

MapMan bin: Secondary metabolism > terpenoids > carotenoid biosynthesis > xanthophylls > violaxanthin de-epoxidase (VDE)
Identifier: 9.1.6.2.2
Parent bin: Secondary metabolism > terpenoids > carotenoid biosynthesis > xanthophylls
